# 4-Aminobutanoate Degradation I (PW366664)

Organism: Neisseria macacae ATCC 33926
Category: Metabolic
Propagated by homology from PW002068

## Compounds and other labels in the diagram
Hydrogen Ion; L-Glutamic acid; NAD; NADH; Oxoglutaric acid; Putrescine; Succinic acid; Succinic acid semialdehyde; Water; γ-Aminobutyric acid

## Summary
Putrescine is an organic chemical produced when amino acids are broken down in organsisms, both living and dead. It can be used as a carbon and nitrogen source in E. coli, and is broken down into gamma-aminobutyric acid (GABA). In this pathway, GABA from putrescine degradation reacts with oxoglutaric acid in a reversible reaction catalyzed by 4-aminobutyrate aminotransferase. This reaction forms succinic acid semialdehyde, as well as L-glutamic acid as a byproduct. Succinic acid semialdehyde is then converted to succinic acid in a reaction catalyzed by succinate-semialdehyde dehydrogenase, using NAD as a cofactor. Succinic acid can then be used by the bacteria in the TCA cycle.